Riboflavin biosynthesis in Pseudorhizobium flavum

Class: Cofactor biosynthesis. Proteins placed by automatic annotation (unreviewed entries).

Sub-pathway: 2-hydroxy-3-oxobutyl phosphate from D-ribulose 5-phosphate
Step 1 of 1: 3,4-dihydroxy-2-butanone-4-phosphate synthase (EC 4.1.99.12). Genes: ribB (HNQ75_003164, A0A7W9YZA2)
  D-ribulose 5-phosphate = (2S)-2-hydroxy-3-oxobutyl phosphate + formate + H(+) [RHEA:18457]

Sub-pathway: 5-amino-6-(D-ribitylamino)uracil from GTP
Step 1 of 4: GTP cyclohydrolase II (EC 3.5.4.25). Genes: ribA (HNQ75_001200, A0A7W9YY84)
  GTP + 4 H2O = 2,5-diamino-6-hydroxy-4-(5-phosphoribosylamino)-pyrimidine + formate + 2 phosphate + 3 H(+) [RHEA:23704]
Step 2 of 4: diaminohydroxyphosphoribosylaminopyrimidine deaminase (EC 3.5.4.26); 5-amino-6-(5-phosphoribosylamino)uracil reductase (EC 1.1.1.193). Genes: HNQ75_001054 (A0A7W9YVM0)
  2,5-diamino-6-hydroxy-4-(5-phosphoribosylamino)-pyrimidine + H2O + H(+) = 5-amino-6-(5-phospho-D-ribosylamino)uracil + NH4(+) [RHEA:21868]
  5-amino-6-(5-phospho-D-ribitylamino)uracil + NADP(+) = 5-amino-6-(5-phospho-D-ribosylamino)uracil + NADPH + H(+) [RHEA:17845]

Sub-pathway: riboflavin from 2-hydroxy-3-oxobutyl phosphate and 5-amino-6-(D-ribitylamino)uracil
Step 1 of 2: 6,7-dimethyl-8-ribityllumazine synthase (EC 2.5.1.78). Genes: ribH (HNQ75_001064, A0A7W9YVD5)
  (2S)-2-hydroxy-3-oxobutyl phosphate + 5-amino-6-(D-ribitylamino)uracil = 6,7-dimethyl-8-(1-D-ribityl)lumazine + phosphate + 2 H2O + H(+) [RHEA:26152]
